Glycolate biosynthesis in Streptomyces rubrolavendulae

Class: Organic acid metabolism. Proteins placed by automatic annotation (unreviewed entries).

Sub-pathway: glycolate from 2-phosphoglycolate
Step 1 of 1: phosphoglycolate phosphatase (EC 3.1.3.18). Genes: gph_2 (A4G23_02271, A0A1D8G1V8)
  2-phosphoglycolate + H2O = glycolate + phosphate [RHEA:14369]
